Flp/Tad pili in [Phormidium] sp. ETS-05

Genome GCF_016446395.1 (Cyanobacteriota); 1 of 12 orthologous groups present.

- TadD, Flp/Tad pilus assembly pilotin TadD, contains TPR repeats (COG5010): HEQ85_RS05805 (WP_199248689.1, 624 aa), HEQ85_RS06710 (WP_199248845.1, 553 aa), HEQ85_RS09410 (WP_233258751.1, 627 aa), HEQ85_RS10195 (WP_199249416.1, 1133 aa), HEQ85_RS10700 (WP_199249503.1, 991 aa), HEQ85_RS13530 (WP_199245077.1, 571 aa), HEQ85_RS19595 (WP_199246276.1, 797 aa), HEQ85_RS24465 (WP_199247256.1, 218 aa)
Not found in this genome: CpaA (COG4960), CpaB (COG3745), CpaC (COG4964), CpaE (COG4963), CpaF (COG4962), Flp (COG3847), RcpB (COG6008), TadB (COG4965), TadC (COG2064), TadE (COG4961), TadF (COG6007)
